# Protein homeostasis > proteolysis > aspartic-type peptidase activities > A1-class protease (Pepsin)

Organism: Brachypodium distachyon
Source: MapMan bin assignment (PLAZA 5.0)

Genes assigned to this bin (87):
Bradi1g01450, Bradi1g01465, Bradi1g18293, Bradi1g43820, Bradi1g75692, Bradi2g24998, Bradi2g60222, Bradi3g56700, Bradi4g23033, Bradi4g23654, Bradi4g43190, LOC100820857, LOC100820892, LOC100821194, LOC100822007, LOC100822313, LOC100823245, LOC100823341, LOC100823675, LOC100824171, LOC100824678, LOC100825051, LOC100825340, LOC100825759, LOC100827018,
LOC100827218, LOC100827449, LOC100827880, LOC100828368, LOC100828431, LOC100828547, LOC100830377, LOC100830764, LOC100831027, LOC100831032, LOC100831413, LOC100832341, LOC100832611, LOC100832653, LOC100833642, LOC100833752, LOC100834469, LOC100834702, LOC100835401, LOC100835865, LOC100835942, LOC100836642, LOC100836733, LOC100837545, LOC100837769,
LOC100837784, LOC100838057, LOC100838654, LOC100838949, LOC100839392, LOC100839510, LOC100839611, LOC100839757, LOC100840060, LOC100840539, LOC100840805, LOC100840837, LOC100841142, LOC100841143, LOC100841797, LOC100841902, LOC100842338, LOC100842623, LOC100843119, LOC100843262, LOC100843267, LOC100843574, LOC100843728, LOC100843731, LOC100843757,
LOC100844330, LOC100844468, LOC100844638, LOC100844963, LOC100845063, LOC100846317, LOC100846762, LOC100846829, LOC104583008, LOC104583891, LOC104584468, LOC106866013

Identifier: 19.4.3.1
Parent bin: Protein homeostasis > proteolysis > aspartic-type peptidase activities
